Organism: Lacinutrix 5H-3-7-4, genome GCF_000211855.2 (Bacteroidota); 8 of 11 orthologous groups of one pathway present.

- Cdd, Cytidine deaminase (COG0295; EC 3.5.4.5): LACAL_RS08485 (WP_041301850.1, 160 aa)
  (1) cytidine + H2O + H(+) = uridine + NH4(+). (2) 2'-deoxycytidine + H2O + H(+) = 2'-deoxyuridine + NH4(+)
- Upp, Uracil phosphoribosyltransferase (COG0035; EC 2.4.2.9): LACAL_RS05320 (WP_013869683.1, 219 aa)
  UMP + diphosphate = 5-phospho-alpha-D-ribose 1-diphosphate + uracil
- PyrR, Uracil phosphoribosyltransferase (COG2065; EC 2.4.2.9): LACAL_RS00290 (WP_013868689.1, 167 aa), LACAL_RS13340 (WP_013871283.1, 179 aa)
  UMP + diphosphate = 5-phospho-alpha-D-ribose 1-diphosphate + uracil
- Udk, Uridine kinase (COG0572; EC 2.7.1.48): LACAL_RS09515 (WP_013870513.1, 202 aa)
  (1) uridine + ATP = UMP + ADP + H(+). (2) cytidine + ATP = CMP + ADP + H(+)
- NrdB, Ribonucleotide reductase beta subunit (COG0208; EC 1.17.4.1): LACAL_RS03780 (WP_013869378.1, 327 aa)
  a 2'-deoxyribonucleoside 5'-diphosphate + [thioredoxin]-disulfide + H2O = a ribonucleoside 5'-diphosphate + [thioredoxin]-dithiol
- NrdA, Ribonucleotide reductase alpha subunit (COG0209; EC 1.17.4.1): LACAL_RS03775 (WP_013869377.1, 827 aa)
  a 2'-deoxyribonucleoside 5'-diphosphate + [thioredoxin]-disulfide + H2O = a ribonucleoside 5'-diphosphate + [thioredoxin]-dithiol
- Tdk, Thymidine kinase (COG1435; EC 2.7.1.21): LACAL_RS04660 (WP_013869553.1, 215 aa)
  thymidine + ATP = dTMP + ADP + H(+)
- Udp, Uridine phosphorylase (COG2820; EC 2.4.2.3): LACAL_RS12725 (WP_013871163.1, 289 aa)
  uridine + phosphate = alpha-D-ribose 1-phosphate + uracil
Not found in this genome: SsnA (COG0402), DeoA (COG0213), URH1 (COG1957)

Pathway or system: Pyrimidine salvage.
